Pathway: Base excision repair - Myotis brandtii (Brandt's bat)
KEGG pathway myb03410
Organism: Myotis brandtii (Brandt's bat) (Eukaryotes > Animals > Mammals > Chiroptera)
Derived from the reference map by orthology, which does not show that the pathway is active here.
Class: Genetic Information Processing > Replication and repair

Base excision repair (BER) is the predominant DNA damage repair pathway for the processing of small base lesions, derived from oxidation and alkylation damages. BER is normally defined as DNA repair initiated by lesion-specific DNA glycosylases and completed by either of the two sub-pathways: short-patch BER where only one nucleotide is replaced and long-patch BER where 2-13 nucleotides are replaced. Each sub-pathway of BER relies on the formation of protein complexes that assemble at the site of the DNA lesion and facilitate repair in a coordinated fashion. This process of complex formation appears to provide an increase in specificity and efficiency to the BER pathway, thereby facilitating the maintenance of genome integrity by preventing the accumulation of highly toxic repair intermediates.

Genes:
POLE (102261008): DNA polymerase epsilon, catalytic subunit [K02324; EC 2.7.7.7]
POLE2 (102250544): DNA polymerase epsilon 2, accessory subunit [K02325; EC 2.7.7.7]
POLE3 (102247548): DNA polymerase epsilon 3, accessory subunit [K02326; EC 2.7.7.7]
POLD1 (102246187): DNA polymerase delta 1, catalytic subunit [K02327; EC 2.7.7.7]
POLD2 (102249110): DNA polymerase delta subunit 2 [K02328]
POLB (102254615): DNA polymerase beta [K02330; EC 2.7.7.7, 4.2.99.-]
POLG (102246846): DNA polymerase gamma, catalytic subunit [K02332; EC 2.7.7.7]
POLG2 (102255340): DNA polymerase gamma 2, accessory subunit [K02333]
POLD3 (102242254): DNA polymerase delta subunit 3 [K03504]
POLD4 (102250307): DNA polymerase delta subunit 4 [K03505]
POLE4 (102246982): DNA polymerase epsilon 4, accessory subunit [K03506; EC 2.7.7.7]
POLL (102249173): DNA polymerase lambda [K03512; EC 2.7.7.7, 4.2.99.-]
MUTYH (102258877): mutY DNA glycosylase [K03575; EC 3.2.2.31]
UNG (102245426): uracil DNA glycosylase [K03648; EC 3.2.2.27]
106725486: uracil-DNA glycosylase-like [K03648; EC 3.2.2.27]
MPG (102239832): N-methylpurine DNA glycosylase [K03652; EC 3.2.2.21]
OGG1 (102241967): 8-oxoguanine DNA glycosylase [K03660; EC 3.2.2.-, 4.2.99.18]
FEN1 (102258922): flap structure-specific endonuclease 1 [K04799; EC 3.1.-.-]
PCNA (102245639): proliferating cell nuclear antigen [K04802]
PARG (102253263): poly(ADP-ribose) glycohydrolase [K07759; EC 3.2.1.143]
PNKP (102244092): polynucleotide kinase 3'-phosphatase [K08073; EC 3.1.3.32, 2.7.1.78]
NEIL1 (102256973): nei like DNA glycosylase 1 [K10567; EC 3.2.2.-, 4.2.99.18]
NEIL2 (102240063): nei like DNA glycosylase 2 [K10568; EC 3.2.2.-, 4.2.99.18]
NEIL3 (102252719): nei like DNA glycosylase 3 [K10569; EC 3.2.2.-, 4.2.99.18]
LIG1 (102255838): DNA ligase 1 [K10747; EC 6.5.1.1, 6.5.1.6, 6.5.1.7]
RFC1 (102240266): replication factor C subunit 1 [K10754]
RFC4 (102246050): replication factor C subunit 4 [K10755]
RFC2 (102248266): replication factor C subunit 2 [K10755]
RFC3 (102238964): replication factor C subunit 3 [K10756]
RFC5 (102258509): replication factor C subunit 5 [K10756]
APEX1 (102251410): apurinic/apyrimidinic endodeoxyribonuclease 1 [K10771; EC 3.1.11.2]
NTHL1 (102252787): nth like DNA glycosylase 1 [K10773; EC 3.2.2.-, 4.2.99.18]
LIG3 (102241403): DNA ligase 3 [K10776; EC 6.5.1.1]
PARP4 (102248000): poly(ADP-ribose) polymerase family member 4 [K10798; EC 2.4.2.-]
PARP2 (102250319): poly(ADP-ribose) polymerase 2 [K10798, K28005; EC 2.4.2.-, 2.4.2.30]
PARP3 (102256756): poly(ADP-ribose) polymerase family member 3 [K10798; EC 2.4.2.-]
SMUG1 (102245321): single-strand selective monofunctional uracil DNA glycosylase [K10800; EC 3.2.2.-]
MBD4 (102252695): methyl-CpG binding domain 4, DNA glycosylase [K10801; EC 3.2.2.-]
HMGB1 (102263143): high mobility group box 1 [K10802]
XRCC1 (102264126): DNA-repair protein XRCC1 [K10803]
TDP1 (102249740): tyrosyl-DNA phosphodiesterase 1 [K10862; EC 3.1.4.-]
APTX (102241189): aprataxin [K10863; EC 3.6.1.70, 3.6.1.71, 3.6.1.72]
ADPRS (102262181): ADP-ribosylhydrolase like 2 [K11687; EC 3.2.1.143]
TDG (102253254): thymine DNA glycosylase [K20813; EC 3.2.2.29]
PARP1 (102243888): poly(ADP-ribose) polymerase 1 [K24070; EC 2.4.2.30]
